Regulon: Bostr.0568s0171 targets
Species: Boechera stricta
Database: PlantRegMap
Method: promoter scan with the factor's binding motif, no further support

Genes with the motif in their promoter (776):
Bostr.25849s0007, Bostr.0556s0260, Bostr.20129s0271, Bostr.7867s0644, Bostr.26833s0677, Bostr.29827s0023, Bostr.26326s0164, Bostr.27895s0058, Bostr.7903s0149, Bostr.0556s0377, Bostr.26959s0311, Bostr.18473s0306, Bostr.7522s0001, Bostr.25542s0089, Bostr.7128s0099, Bostr.26833s0308, Bostr.20332s0006, Bostr.7867s0204, Bostr.20505s0166, Bostr.4824s0042, Bostr.0556s0452, Bostr.23794s0499, Bostr.7867s0347, Bostr.24513s0197, Bostr.6864s0244,
Bostr.24513s0159, Bostr.0556s0124, Bostr.26675s0240, Bostr.25219s0333, Bostr.23794s0575, Bostr.20129s0077, Bostr.19424s0681, Bostr.20129s0181, Bostr.18351s0121, Bostr.25219s0070, Bostr.19424s0108, Bostr.26675s0204, Bostr.0597s0006, Bostr.12659s0054, Bostr.25463s0030, Bostr.2902s0143, Bostr.0568s0437, Bostr.11793s0018, Bostr.25219s0402, Bostr.0556s0461, Bostr.27895s0150, Bostr.7867s1483, Bostr.2199s0048, Bostr.22157s0079, Bostr.19427s0037,
Bostr.18351s0210, Bostr.25463s0248, Bostr.13129s0143, Bostr.28625s0290, Bostr.0568s0427, Bostr.26675s0042, Bostr.2902s0392, Bostr.13129s0368, Bostr.0556s0041, Bostr.20055s0038, Bostr.13129s0048, Bostr.2570s0166, Bostr.13129s0073, Bostr.13083s0064, Bostr.26833s0716, Bostr.15774s0069, Bostr.26326s0071, Bostr.8819s0088, Bostr.7128s0165, Bostr.15774s0103, Bostr.25219s0229, Bostr.23794s0369, Bostr.2570s0234, Bostr.5022s0111, Bostr.8819s0055,
Bostr.26527s0077, Bostr.19983s0001, Bostr.25219s0125, Bostr.20505s0059, Bostr.25570s0012, Bostr.2902s0265, Bostr.2983s0224, Bostr.18473s0264, Bostr.7128s0701, Bostr.10064s0035, Bostr.10273s0060, Bostr.6864s0027, Bostr.27895s0156, Bostr.1460s0013, Bostr.18473s0076, Bostr.6758s0056, Bostr.18351s0232, Bostr.7200s0111, Bostr.0556s0009, Bostr.2902s0103, Bostr.7867s0719, Bostr.20129s0074, Bostr.6864s0268, Bostr.23794s0843, Bostr.10273s0427,
Bostr.28243s0020, Bostr.2618s0051, Bostr.28625s0243, Bostr.10273s0036, Bostr.29827s0100, Bostr.12659s0333, Bostr.13158s0319, Bostr.23794s0197, Bostr.5325s0042, Bostr.7903s0053, Bostr.22252s0089, Bostr.0697s0123, Bostr.25219s0543, Bostr.24513s0018, Bostr.18473s0133, Bostr.19424s0754, Bostr.27895s0138, Bostr.7128s0635, Bostr.25219s0405, Bostr.22252s0204, Bostr.7867s1424, Bostr.7305s0018, Bostr.9345s0075, Bostr.7867s1195, Bostr.0556s0601,
Bostr.3751s0026, Bostr.13158s0345, Bostr.14729s0001, Bostr.25463s0177, Bostr.23794s0226, Bostr.26128s0002, Bostr.10689s0068, Bostr.13208s0055, Bostr.13129s0078, Bostr.13129s0297, Bostr.3288s0173, Bostr.25219s0204, Bostr.26527s0062, Bostr.26675s0239, Bostr.18473s0268, Bostr.28243s0001, Bostr.7867s0515, Bostr.29246s0012, Bostr.3359s0011, Bostr.29223s0036, Bostr.25542s0029, Bostr.25993s0173, Bostr.29827s0199, Bostr.3640s0090, Bostr.7903s0082,
Bostr.28625s0055, Bostr.0124s0190, Bostr.2902s0193, Bostr.13158s0183, Bostr.13129s0404, Bostr.25542s0219, Bostr.30275s0422, Bostr.25219s0424, Bostr.30057s0007, Bostr.0556s0484, Bostr.10273s0261, Bostr.12659s0366, Bostr.24399s0046, Bostr.0556s0028, Bostr.0124s0013, Bostr.7128s0015, Bostr.7867s0413, Bostr.13129s0335, Bostr.26833s0132, Bostr.12659s0387, Bostr.3359s0182, Bostr.25219s0503, Bostr.15697s0216, Bostr.20129s0460, Bostr.20903s0117,
Bostr.7128s0641, Bostr.25993s0326, Bostr.7867s1095, Bostr.25219s0573, Bostr.7128s0495, Bostr.20903s0189, Bostr.11568s0032, Bostr.26326s0065, Bostr.3751s0025, Bostr.7867s1233, Bostr.3288s0095, Bostr.26833s0967, Bostr.19424s0657, Bostr.22157s0040, Bostr.30275s0110, Bostr.19424s0513, Bostr.7867s1164, Bostr.7128s0130, Bostr.15774s0064, Bostr.7867s0029, Bostr.7867s0806, Bostr.10273s0239, Bostr.20505s0183, Bostr.0568s0348, Bostr.0124s0124,
Bostr.3288s0088, Bostr.12659s0345, Bostr.19424s0865, Bostr.22252s0040, Bostr.3148s0002, Bostr.10689s0111, Bostr.7867s0603, Bostr.19046s0016, Bostr.25038s0001, Bostr.26833s0367, Bostr.18473s0265, Bostr.7128s0631, Bostr.19424s0437, Bostr.30275s0125, Bostr.20129s0079, Bostr.0697s0108, Bostr.20129s0092, Bostr.3279s0028, Bostr.7867s0138, Bostr.22252s0157, Bostr.3279s0009, Bostr.20129s0393, Bostr.29827s0024, Bostr.26675s0425, Bostr.12587s0002,
Bostr.23794s0225, Bostr.26833s0942, Bostr.13129s0428, Bostr.25219s0542, Bostr.27991s0086, Bostr.25219s0475, Bostr.10689s0018, Bostr.20129s0397, Bostr.15697s0430, Bostr.7128s0534, Bostr.26675s0376, Bostr.7200s0183, Bostr.29827s0183, Bostr.26833s0566, Bostr.22252s0090, Bostr.13208s0039, Bostr.20129s0287, Bostr.0568s0398, Bostr.19424s0762, Bostr.22252s0249, Bostr.10199s0098, Bostr.7867s0444, Bostr.2199s0021, Bostr.23794s0877, Bostr.7867s0900,
Bostr.26675s0428, Bostr.19424s0611, Bostr.30275s0368, Bostr.26675s0311, Bostr.7867s1254, Bostr.25849s0009, Bostr.0597s0054, Bostr.30275s0041, Bostr.6773s0009, Bostr.26959s0245, Bostr.11711s0001, Bostr.10199s0071, Bostr.24513s0192, Bostr.3359s0164, Bostr.7867s1208, Bostr.23794s0370, Bostr.22252s0036, Bostr.20129s0385, Bostr.26833s0582, Bostr.18473s0359, Bostr.22157s0137, Bostr.20129s0273, Bostr.7128s0075, Bostr.7867s1318, Bostr.7867s0267,
Bostr.13208s0029, Bostr.26527s0187, Bostr.30275s0045, Bostr.8819s0021, Bostr.19424s0180, Bostr.2199s0047, Bostr.12659s0322, Bostr.0556s0649, Bostr.0556s0469, Bostr.1460s0002, Bostr.15697s0060, Bostr.30057s0029, Bostr.20129s0507, Bostr.0568s0249, Bostr.15697s0215, Bostr.18351s0038, Bostr.8169s0043, Bostr.2902s0179, Bostr.7867s0820, Bostr.0556s0758, Bostr.3359s0012, Bostr.20129s0085, Bostr.22252s0349, Bostr.7867s0208, Bostr.0556s0650,
Bostr.7867s1501, Bostr.3279s0003, Bostr.25219s0294, Bostr.13158s0107, Bostr.10040s0201, Bostr.26959s0053, Bostr.25463s0351, Bostr.26959s0180, Bostr.19424s1132, Bostr.7128s0070, Bostr.13129s0015, Bostr.7867s0789, Bostr.22252s0062, Bostr.13404s0080, Bostr.15697s0321, Bostr.5325s0078, Bostr.3288s0122, Bostr.0124s0100, Bostr.25494s0045, Bostr.7200s0095, Bostr.18351s0231, Bostr.13671s0356, Bostr.2570s0200, Bostr.18351s0044, Bostr.2570s0171,
Bostr.10833s0001, Bostr.27895s0051, Bostr.28625s0105, Bostr.7200s0039, Bostr.2983s0209, Bostr.13129s0409, Bostr.13671s0427, Bostr.2128s0018, Bostr.19424s0912, Bostr.26959s0093, Bostr.26833s0353, Bostr.20903s0104, Bostr.2128s0163, Bostr.7867s1260, Bostr.0556s0648, Bostr.6864s0030, Bostr.23794s0491, Bostr.2983s0036, Bostr.18351s0129, Bostr.19424s0756, Bostr.22252s0156, Bostr.2902s0102, Bostr.18351s0401, Bostr.0568s0518, Bostr.9686s0004,
Bostr.0556s0225, Bostr.3877s0024, Bostr.28794s0007, Bostr.3148s0056, Bostr.0556s0261, Bostr.5325s0028, Bostr.10273s0106, Bostr.15774s0234, Bostr.20910s0002, Bostr.7128s0353, Bostr.25463s0112, Bostr.19424s0731, Bostr.22157s0049, Bostr.13175s0010, Bostr.24513s0005, Bostr.0556s0629, Bostr.15697s0064, Bostr.12659s0425, Bostr.6864s0074, Bostr.26675s0068, Bostr.26527s0053, Bostr.0597s0110, Bostr.18473s0015, Bostr.22252s0229, Bostr.2902s0255,
Bostr.12659s0323, Bostr.25993s0396, Bostr.3640s0136, Bostr.23794s0634, Bostr.25542s0071, Bostr.12659s0191, Bostr.26833s0151, Bostr.13129s0211, Bostr.26833s0171, Bostr.18473s0055, Bostr.20903s0158, Bostr.0697s0119, Bostr.23794s0631, Bostr.20505s0130, Bostr.10040s0203, Bostr.23794s0157, Bostr.7867s0766, Bostr.10273s0167, Bostr.9686s0002, Bostr.25993s0380, Bostr.0124s0096, Bostr.19424s0999, Bostr.26326s0142, Bostr.19424s0336, Bostr.3640s0006,
Bostr.26959s0339, Bostr.7867s0566, Bostr.1460s0014, Bostr.20505s0030, Bostr.26833s0148, Bostr.19427s0052, Bostr.7128s0162, Bostr.15697s0394, Bostr.20129s0459, Bostr.12659s0061, Bostr.13083s0003, Bostr.10040s0061, Bostr.0568s0559, Bostr.26527s0471, Bostr.13158s0186, Bostr.29246s0024, Bostr.3751s0037, Bostr.28243s0068, Bostr.19424s0038, Bostr.19424s1133, Bostr.20129s0239, Bostr.26833s0428, Bostr.13158s0044, Bostr.23794s0716, Bostr.2618s0030,
Bostr.29827s0245, Bostr.7867s0058, Bostr.15089s0002, Bostr.15697s0214, Bostr.7128s0610, Bostr.0597s0130, Bostr.26527s0414, Bostr.2902s0033, Bostr.25463s0428, Bostr.25375s0001, Bostr.19424s1062, Bostr.20129s0160, Bostr.26833s0010, Bostr.26833s0289, Bostr.3640s0017, Bostr.1460s0062, Bostr.7200s0038, Bostr.2618s0046, Bostr.2570s0244, Bostr.25463s0350, Bostr.7867s1603, Bostr.6864s0100, Bostr.10273s0325, Bostr.1040s0087, Bostr.2983s0143,
Bostr.20129s0300, Bostr.26527s0452, Bostr.4485s0004, Bostr.25494s0001, Bostr.15774s0022, Bostr.30275s0062, Bostr.18975s0001, Bostr.12302s0128, Bostr.7867s1312, Bostr.26833s0567, Bostr.5325s0089, Bostr.25219s0287, Bostr.6251s0012, Bostr.10064s0059, Bostr.29505s0023, Bostr.7365s0008, Bostr.7867s1292, Bostr.26833s0664, Bostr.5325s0052, Bostr.10058s0037, Bostr.22252s0334, Bostr.18473s0357, Bostr.19046s0043, Bostr.22685s0002, Bostr.20129s0392,
Bostr.26833s0498, Bostr.3288s0108, Bostr.1460s0065, Bostr.10040s0205, Bostr.26833s0215, Bostr.19424s0712, Bostr.24513s0122, Bostr.19424s0936, Bostr.7867s1416, Bostr.10199s0089, Bostr.13671s0155, Bostr.14419s0044, Bostr.13129s0306, Bostr.4485s0002, Bostr.29223s0082, Bostr.26833s0878, Bostr.6864s0235, Bostr.7128s0560, Bostr.0568s0563, Bostr.0556s0563, Bostr.16335s0023, Bostr.26833s0715, Bostr.7867s1094, Bostr.26959s0105, Bostr.13671s0475,
Bostr.10199s0005, Bostr.21942s0014, Bostr.25542s0218, Bostr.2570s0165, Bostr.0597s0019, Bostr.25993s0026, Bostr.26833s0427, Bostr.26833s0639, Bostr.1460s0001, Bostr.7867s0220, Bostr.15697s0431, Bostr.16335s0042, Bostr.20129s0155, Bostr.15697s0122, Bostr.15697s0465, Bostr.6251s0112, Bostr.7867s1259, Bostr.13671s0164, Bostr.3148s0080, Bostr.25993s0253, Bostr.3751s0030, Bostr.19424s0512, Bostr.15774s0124, Bostr.29223s0108, Bostr.23794s0215,
Bostr.8819s0158, Bostr.7200s0178, Bostr.7128s0434, Bostr.10040s0175, Bostr.13129s0234, Bostr.3359s0165, Bostr.12302s0065, Bostr.2199s0001, Bostr.25993s0301, Bostr.7128s0634, Bostr.18473s0017, Bostr.18473s0267, Bostr.20129s0343, Bostr.12837s0001, Bostr.27991s0145, Bostr.29246s0040, Bostr.25993s0504, Bostr.12302s0024, Bostr.26128s0001, Bostr.26833s0631, Bostr.19424s0886, Bostr.20903s0188, Bostr.13671s0080, Bostr.13129s0119, Bostr.26833s0135,
Bostr.13129s0201, Bostr.23794s0689, Bostr.10040s0093, Bostr.18473s0005, Bostr.22157s0045, Bostr.3148s0237, Bostr.15697s0156, Bostr.26675s0167, Bostr.25463s0312, Bostr.27895s0106, Bostr.0556s0120, Bostr.29268s0006, Bostr.7200s0152, Bostr.3640s0055, Bostr.27895s0012, Bostr.7128s0356, Bostr.19424s0856, Bostr.11793s0045, Bostr.26527s0412, Bostr.15774s0168, Bostr.19424s1144, Bostr.25542s0118, Bostr.20910s0004, Bostr.15774s0200, Bostr.13671s0254,
Bostr.26675s0184, Bostr.7867s0392, Bostr.7128s0355, Bostr.0697s0117, Bostr.5325s0127, Bostr.2902s0022, Bostr.7867s1362, Bostr.13158s0320, Bostr.25993s0529, Bostr.25219s0564, Bostr.29827s0263, Bostr.11793s0064, Bostr.2902s0178, Bostr.19424s0639, Bostr.7867s0070, Bostr.24513s0175, Bostr.26959s0365, Bostr.13175s0067, Bostr.0697s0008, Bostr.0556s0321, Bostr.29223s0140, Bostr.26527s0397, Bostr.7867s1414, Bostr.26527s0047, Bostr.23794s0847,
Bostr.3148s0012, Bostr.23794s0501, Bostr.19424s1020, Bostr.25219s0537, Bostr.3640s0158, Bostr.0697s0060, Bostr.10689s0042, Bostr.6769s0003, Bostr.13083s0065, Bostr.13671s0264, Bostr.10064s0022, Bostr.20055s0098, Bostr.25993s0011, Bostr.30275s0132, Bostr.7200s0188, Bostr.3148s0071, Bostr.19424s0085, Bostr.10273s0292, Bostr.7867s1322, Bostr.13129s0403, Bostr.25542s0007, Bostr.23794s0147, Bostr.7128s0329, Bostr.13671s0007, Bostr.29514s0014,
Bostr.13404s0010, Bostr.25993s0152, Bostr.26675s0398, Bostr.7128s0016, Bostr.26527s0295, Bostr.7128s0672, Bostr.20055s0027, Bostr.6864s0066, Bostr.7867s0601, Bostr.12659s0203, Bostr.25542s0094, Bostr.3148s0263, Bostr.26613s0001, Bostr.20129s0354, Bostr.13158s0265, Bostr.2902s0007, Bostr.0556s0708, Bostr.3640s0150, Bostr.2392s0026, Bostr.12659s0133, Bostr.7128s0650, Bostr.25219s0286, Bostr.6864s0099, Bostr.22252s0105, Bostr.25993s0145,
Bostr.14547s0008, Bostr.22252s0018, Bostr.7867s1187, Bostr.3640s0019, Bostr.26833s0684, Bostr.25993s0205, Bostr.25463s0114, Bostr.29223s0059, Bostr.22252s0149, Bostr.7867s1253, Bostr.26959s0363, Bostr.26527s0188, Bostr.18351s0072, Bostr.25993s0473, Bostr.7128s0404, Bostr.19046s0044, Bostr.26833s0275, Bostr.20505s0092, Bostr.23794s0840, Bostr.13671s0441, Bostr.7365s0015, Bostr.23794s0458, Bostr.2902s0277, Bostr.25542s0185, Bostr.25219s0025,
Bostr.0597s0010, Bostr.11568s0023, Bostr.10040s0264, Bostr.7867s0890, Bostr.16335s0057, Bostr.22157s0022, Bostr.15697s0437, Bostr.3742s0001, Bostr.6251s0157, Bostr.7867s0443, Bostr.15774s0164, Bostr.13671s0193, Bostr.1460s0086, Bostr.7867s0025, Bostr.22252s0266, Bostr.20129s0200, Bostr.9638s0075, Bostr.7867s0259, Bostr.3640s0005, Bostr.2983s0201, Bostr.23794s0846, Bostr.28625s0195, Bostr.15697s0388, Bostr.22252s0228, Bostr.24513s0058,
Bostr.20129s0446, Bostr.12659s0334, Bostr.0597s0009, Bostr.28625s0312, Bostr.0568s0399, Bostr.29044s0001, Bostr.10064s0060, Bostr.15774s0315, Bostr.20129s0158, Bostr.25993s0567, Bostr.10040s0014, Bostr.0568s0456, Bostr.20129s0219, Bostr.18351s0181, Bostr.26959s0274, Bostr.7867s0716, Bostr.0556s0575, Bostr.21424s0001, Bostr.7903s0083, Bostr.20903s0208, Bostr.25542s0127, Bostr.0124s0188, Bostr.24513s0185, Bostr.27991s0146, Bostr.10199s0105,
Bostr.23794s0436, Bostr.30275s0469, Bostr.13671s0038, Bostr.18473s0016, Bostr.7867s1407, Bostr.23794s0171, Bostr.26959s0392, Bostr.19424s0199, Bostr.13129s0333, Bostr.26959s0219, Bostr.6864s0267, Bostr.26675s0299, Bostr.27895s0124, Bostr.12645s0035, Bostr.26833s0093, Bostr.22252s0167, Bostr.13129s0302, Bostr.0568s0347, Bostr.24399s0011, Bostr.7128s0039, Bostr.9345s0059, Bostr.26527s0296, Bostr.26833s0404, Bostr.0556s0714, Bostr.5022s0004,
Bostr.18473s0374, Bostr.30275s0061, Bostr.10689s0015, Bostr.7867s0661, Bostr.19424s0274, Bostr.6251s0147, Bostr.25542s0088, Bostr.12302s0053, Bostr.7128s0618, Bostr.19424s0996, Bostr.3288s0077, Bostr.13158s0312, Bostr.12659s0237, Bostr.15654s0007, Bostr.0124s0014, Bostr.13129s0408, Bostr.29827s0198, Bostr.7128s0129, Bostr.22157s0066, Bostr.6251s0039, Bostr.18473s0390, Bostr.26833s0133, Bostr.22157s0051, Bostr.25219s0476, Bostr.7200s0154,
Bostr.5325s0141
